Glutathione metabolism in Trichoderma virens Gv29-8

Class: Sulfur metabolism. Proteins placed by automatic annotation (unreviewed entries).

Member: glutathione gamma-glutamate hydrolase (EC 3.4.19.13); gamma-glutamyltransferase (EC 2.3.2.2). Genes: TRIVIDRAFT_50329 (G9MGG9), TRIVIDRAFT_213573 (G9N109)
  an S-substituted glutathione + H2O = an S-substituted L-cysteinylglycine + L-glutamate [RHEA:59468]
  an N-terminal (5-L-glutamyl)-[peptide] + an alpha-amino acid = 5-L-glutamyl amino acid + an N-terminal L-alpha-aminoacyl-[peptide] [RHEA:23904]
  glutathione + H2O = L-cysteinylglycine + L-glutamate [RHEA:28807]
